glyoxylate assimilation in Dictyota dichotoma
Subsystem of 16bestgem Dictyota dichotoma MALE, a genome-scale metabolic model of Dictyota dichotoma. It holds 3 reactions and 28 genes.

1. Carbonic acid hydro-lyase
   hydrogencarbonate + H+ <-> CO2 + H2O  (cytosol)
   Genes: (D_dichotoma_M_contig2437_8355_1) or (D_dichotoma_M_contig14_2962_1 and D_dichotoma_M_contig2472_8486_1 and D_dichotoma_M_contig3194_11015_1 and D_dichotoma_M_contig2472_8487_1 and D_dichotoma_M_contig3194_11014_1 and D_dichotoma_M_contig559_16304_1 and D_dichotoma_M_contig754_18390_1) or (D_dichotoma_M_contig138_2807_1 and D_dichotoma_M_contig501_15328_1) or (D_dichotoma_M_contig14_2962_1 and D_dichotoma_M_contig2472_8486_1 and D_dichotoma_M_contig3194_11015_1 and D_dichotoma_M_contig2472_8487_1 and D_dichotoma_M_contig3194_11014_1 and D_dichotoma_M_contig754_18390_1) or (D_dichotoma_M_contig501_15328_1) or (D_dichotoma_M_contig559_16304_1) or (D_dichotoma_M_contig2301_7790_1) or (D_dichotoma_M_contig138_2807_1) or (D_dichotoma_M_contig767_18521_1)

2. biotin carboxylase
   hydrogencarbonate + a [biotin carboxyl-carrier-protein dimer]-N6-biotinyl-L-lysine + ATP -> phosphate + a [carboxyl-carrier protein dimer]-N6-carboxybiotinyl-L-lysine + ADP + H+  (cytosol)
   Genes: (D_dichotoma_M_contig2581_8892_1) or (D_dichotoma_M_contig1102_906_1) or (D_dichotoma_M_contig961_20333_1) or (D_dichotoma_M_contig144_3226_1) or (D_dichotoma_M_contig1757_5070_1) or (D_dichotoma_M_contig1757_5070_1 and D_dichotoma_M_contig144_3226_1) or (D_dichotoma_M_contig4024_13226_1) or (D_dichotoma_M_contig1528_3749_1) or (D_dichotoma_M_contig97_20380_1)

3. RXN0-5055
   acetyl-CoA + a [carboxyl-carrier protein dimer]-N6-carboxybiotinyl-L-lysine -> malonyl-CoA + a [biotin carboxyl-carrier-protein dimer]-N6-biotinyl-L-lysine  (cytosol)
   Genes: (D_dichotoma_M_contig945_20169_1) or (D_dichotoma_M_contig144_3226_1) or (D_dichotoma_M_contig1757_5070_1) or (D_dichotoma_M_contig275_9482_1) or (D_dichotoma_M_contig2581_8892_1) or (D_dichotoma_M_contig961_20333_1) or (D_dichotoma_M_contig2075_6722_1) or (D_dichotoma_M_contig9_19742_1) or (D_dichotoma_M_contig1301_2343_1) or (D_dichotoma_M_contig1190_1543_1) or (D_dichotoma_M_contig1757_5070_1 and D_dichotoma_M_contig144_3226_1) or (D_dichotoma_M_contig2298_7747_1) or (D_dichotoma_M_contig24_8181_1)